EMBL GEMs Cephaloticoccus capnophilus CV41: genome-scale metabolic model of Cephaloticoccus capnophilus CV41
Built automatically with CarveMe from the RefSeq genome (Machado et al. 2018, PMID 30192979).

The model has 1218 reactions, 949 metabolites and 447 genes. Metabolites by compartment: cytosol 675, periplasm 155, extracellular space 119.
The model file names no subsystems; reactions are grouped by the subsystem or pathway that their identifiers have in BiGG, VMH, KEGG or MetaCyc, so a group may be only a fragment of its pathway.

Subsystems (reactions, genes):
- Glycerophospholipid metabolism: 134, 12
- Cell Envelope Biosynthesis: 119, 37
- Exchange and demand reactions: 115, 0
- Cofactor and Prosthetic Group Biosynthesis: 84, 66
- Transport, Inner Membrane: 80, 18
- Nucleotide Salvage Pathway: 61, 21
- Lipopolysaccharide Biosynthesis / Recycling: 58, 23
- Alternate Carbon Metabolism: 54, 38
- Transport, Outer Membrane Porin: 52, 4
- Transport: 35, 16
- Inorganic Ion Transport and Metabolism: 26, 15
- Purine and Pyrimidine Biosynthesis: 23, 18
- Transport, extracellular: 21, 4
- Tyrosine, Tryptophan, and Phenylalanine Metabolism: 20, 21
- Arginine and proline metabolism: 19, 16
- Glycolysis / Gluconeogenesis: 18, 20
- Membrane Lipid Metabolism: 16, 8
- Valine, leucine, and isoleucine metabolism: 15, 8
- Methionine Metabolism: 15, 12
- Transport, Outer Membrane: 14, 7
- Citric Acid Cycle: 12, 11
- Pentose phosphate pathway: 12, 13
- Lysine metabolism: 11, 2
- Cysteine Metabolism: 11, 15
- Threonine and Lysine Metabolism: 10, 9
- Histidine metabolism: 10, 9
- Folate Metabolism: 10, 6
- Murein Recycling: 8, 12
- Reactions with no subsystem: 8, 6
- Glycine and Serine Metabolism: 7, 8
- Oxidative Phosphorylation: 6, 5
- 4 hydroxyphenylacetate catabolism: 5, 2
- Pyruvate metabolism: 5, 4
- Alanine and Aspartate Metabolism: 5, 7
- Central Metabolism: 5, 10
- Nitrogen metabolism: 4, 2
- Methylglyoxal Metabolism: 4, 4
- Fatty Acid Metabolism: 4, 0
- Glycine, serine, alanine, and threonine metabolism: 4, 3
- Tyrosine metabolism: 3, 1
- Riboflavin metabolism: 3, 2
- Butanoate metabolism: 3, 1
- Lysine biosynthesis: 3, 1
- TCA cycle: 3, 4
- Nucleotides: 3, 3
- Pyrimidine metabolism: 3, 3
- Terpenoid backbone biosynthesis: 3, 2
- Fatty acid activation: 3, 1
- Glutamate metabolism: 3, 3
- Amino acids and related molecules: 3, 2
- Murein Biosynthesis: 3, 2
- Anaplerotic Reactions: 3, 5
- PHAs Metabolism: 2, 1
- Membrane bioenergetics: 2, 1
- Polyprenyl Metabolism: 2, 1
- Energy Metabolism: 2, 1
- Glycine, serine and threonine metabolism: 2, 1
- Glucan Metabolism: 2, 1
- Carbohydrates and related molecules: 2, 1
- Amino Acid Metabolism: 2, 2
- Biomass and maintenance functions: 2, 2
- Gluconeogenesis: 2, 1
- Vitamins and Cofactor Biosynthesis: 2, 3
- Pentose and glucuronate interconversions: 2, 1
- Aminosugars metabolism: 1, 1
- Carbohydrate Metabolism: 1, 0
- Pyruvate Met: 1, 1
- Purine metabolism (De novo): 1, 2
- Ubiquinone Biosynthesis: 1, 1
- Nucleotide Metabolism: 1, 1
- UTP/CTP de novo Synthesis: 1, 1
- Fatty Acid Degradation: 1, 1
- Respiratory chain: 1, 0
- Fructose and mannose metabolism: 1, 1
- Photosynthesis: 1, 0
- One carbon pool by folate: 1, 1
- Glyoxylate Metabolism: 1, 1
- Glyoxylate and dicarboxylate metabolism: 1, 3
- Calvin cycle/Pentose phosphate pathway: 1, 1
- Laminarine Metabolism: 1, 1
- Starch and sucrose metabolism: 1, 0
- Inositol phosphate metabolism: 1, 0
- Purine metabolism: 1, 1
- Other: 1, 0
- Nitrite metabolism: 1, 1
- Aromatic Acid Breakdown: 1, 1
- CoA Biosynthesis: 1, 1
- Nucleotides and nucleic acids: 1, 1
- Starch metabolism: 1, 1
- Vitamin B6 metabolism: 1, 1
- Pyridoxine Metabolism: 1, 1
- Phosphate and sulfur: 1, 2
- Sulfur metabolism: 1, 2
- Sulfur Cysteine and methionine metabolism: 1, 1
- Cofactor and Prosthetic Group Metabolism: 1, 2
- Nucleotide interconversion: 1, 0
- Thiamine metabolism: 1, 0
- Tryptophan metabolism: 1, 1
- UREA CYCLE: 1, 7

Biomass reaction Biomass reaction: 0.000215957 10-Formyltetrahydrofolate + 0.497466 L-Alanine + 0.000215957 S-Adenosyl-L-methionine + 0.286451 L-Arginine + 0.233442 L-Asparagine + 0.233442 L-Aspartate + 52.4155 ATP + 0.00504062 Calcium + 0.00504062 Chloride + 0.000557809 Coenzyme A + 9.68419e-05 Co2+ + 0.129292 CTP + 0.000686609 Cu2+ + 0.0886878 L-Cysteine + 0.0253397 DATP + 0.0261638 DCTP + 0.0261638 DGTP + 0.0253397 DTTP + 0.000215957 Flavin adenine dinucleotide oxidized + 0.00650293 Fe2+ + 0.00756142 Fe3+ + 0.254849 L-Glutamine + 0.254849 L-Glutamate + 0.59329 Glycine + 0.208303 GTP + 47.0666 H2O + 0.0917461 L-Histidine + 0.281354 L-Isoleucine + 0.189029 Potassium + 0.436303 L-Leucine + 0.332324 L-Lysine + 0.148832 L-Methionine + 0.00840103 Magnesium + 0.000215957 5,10-Methylenetetrahydrofolate + 0.000669178 Mn2+ + 9.68419e-05 Menaquinol 8 + 0.00177318 Nicotinamide adenine dinucleotide + 0.000432883 Nicotinamide adenine dinucleotide phosphate + 0.179414 L-Phenylalanine + 0.214074 L-Proline + 0.000215957 Pyridoxal 5'-phosphate + 0.000215957 Riboflavin + 0.208977 L-Serine + 0.004201 Sulfate + 0.000215957 5,6,7,8-Tetrahydrofolate + 0.000215957 Thiamine diphosphate + 0.245675 L-Threonine + 0.0550478 L-Tryptophan + 0.133541 L-Tyrosine + 0.0968419 Undecaprenyl-diphospho-N-acetylmuramoyl-(N-acetylglucosamine)-L-ala-D-glu-meso-2,6-diaminopimeloyl-D-ala-D-ala + 0.139553 UTP + 0.409798 L-Valine + 0.000330231 Zinc => 52.2462 ADP + 52.2462 H+ + 52.242 Phosphate + 0.749462 Diphosphate